Coenzyme F0 biosynthesis in Lacisediminihabitans profunda

Class: Cofactor biosynthesis. Proteins placed by automatic annotation (unreviewed entries).

Member: 5-amino-6-(D-ribitylamino)uracil--L-tyrosine 4-hydroxyphenyl transferase (EC 2.5.1.147); 7,8-didemethyl-8-hydroxy-5-deazariboflavin synthase (EC 4.3.1.32). Genes: FVP33_12100 (A0A5C8UNA5)
  5-amino-6-(D-ribitylamino)uracil + L-tyrosine + S-adenosyl-L-methionine = 5-amino-5-(4-hydroxybenzyl)-6-(D-ribitylimino)-5,6-dihydrouracil + 2-iminoacetate + 5'-deoxyadenosine + L-methionine + H(+) [RHEA:55200]
  5-amino-5-(4-hydroxybenzyl)-6-(D-ribitylimino)-5,6-dihydrouracil + S-adenosyl-L-methionine = 7,8-didemethyl-8-hydroxy-5-deazariboflavin + 5'-deoxyadenosine + L-methionine + NH4(+) + H(+) [RHEA:55204]
